Biotin biosynthesis in Caldicellulosiruptor saccharolyticus DSM 8903

Class: Cofactor biosynthesis. Proteins placed by automatic annotation (unreviewed entries).

Sub-pathway: 7,8-diaminononanoate from 8-amino-7-oxononanoate (SAM route)
Step 1 of 1: adenosylmethionine--8-amino-7-oxononanoate transaminase (EC 2.6.1.62). Genes: bioA (Csac_0306, A4XGB7)
  (8S)-8-amino-7-oxononanoate + S-adenosyl-L-methionine = S-adenosyl-4-methylsulfanyl-2-oxobutanoate + (7R,8S)-7,8-diammoniononanoate [RHEA:16861]
